XMP biosynthesis via salvage pathway in Plantimonas leprariae

Class: Purine metabolism. Proteins placed by automatic annotation (unreviewed entries).

Sub-pathway: XMP from xanthine
Step 1 of 1: xanthine phosphoribosyltransferase (EC 2.4.2.22); hypoxanthine phosphoribosyltransferase (EC 2.4.2.8). Genes: gpt (F6X38_04380, A0A7V7PSK1)
  XMP + diphosphate = xanthine + 5-phospho-alpha-D-ribose 1-diphosphate [RHEA:10800]
  GMP + diphosphate = guanine + 5-phospho-alpha-D-ribose 1-diphosphate [RHEA:25424]
  IMP + diphosphate = hypoxanthine + 5-phospho-alpha-D-ribose 1-diphosphate [RHEA:17973]
